One subsystem of AGORA2 Enterobacter cloacae ERR2221156, a genome-scale metabolic model of Enterobacter cloacae ERR2221156, version 2.01: 7 reactions and 9 genes.

1. Sulfate adenyltransferase, EC 2.7.7.4
   ATP + GTP + H2O + sulfate => 5-adenylyl sulfate(2-) + GDP + phosphate + Diphosphate  (cytosol)
   Genes: ERR2221156.contigs.RAST.CDS.3375 and ERR2221156.contigs.RAST.CDS.3376

2. sulfite reductase (NADPH2), EC 1.8.2.2
   3 H2O + Hydrogen sulfide + 3 NADP+ <=> 5 H+ + 3 NADPH + Sulfite  (cytosol)
   Genes: ERR2221156.contigs.RAST.CDS.3371 and ERR2221156.contigs.RAST.CDS.3370

3. Thiosulfate Sulfurtransferase, EC 2.8.1.1
   hydrogen cyanide + thiosulfate(2-) <=> H+ + Sulfite + thiocyanate  (cytosol)
   Genes: ERR2221156.contigs.RAST.CDS.1818

4. Taurine dioxygenase, EC 1.14.11.17
   2-Oxoglutarate + O2 + Taurine => Aminoacetaldehyde + CO2 + H+ + Sulfite + Succinate  (cytosol)
   Genes: ERR2221156.contigs.RAST.CDS.3126

5. FMN-dependent monooxygenase taurine
   Reduced FMN + O2 + Taurine => Aminoacetaldehyde + FMN + H2O + H+ + Sulfite  (cytosol)
   Genes: ERR2221156.contigs.RAST.CDS.2092

6. AMP,sulfite:thioredoxin-disulfide oxidoreductase(adenosine-5-phosphosulfate-forming), EC 1.8.4.10
   H2O + Phosphoadenosine phosphosulfate + Reduced thioredoxin => AMP + 2 H+ + phosphate + Sulfite + Oxidized thioredoxin  (cytosol)
   Genes: ERR2221156.contigs.RAST.CDS.3372 and unknown gene

7. Thioredoxin reductase (EC 1.8.1.9)
   H+ + NADPH + Oxidized thioredoxin <=> NADP+ + Reduced thioredoxin  (cytosol)
   Genes: ERR2221156.contigs.RAST.CDS.1224

Genes: ERR2221156.contigs.RAST.CDS.3372, ERR2221156.contigs.RAST.CDS.3375, ERR2221156.contigs.RAST.CDS.3376, ERR2221156.contigs.RAST.CDS.3371, ERR2221156.contigs.RAST.CDS.3370, ERR2221156.contigs.RAST.CDS.3126, ERR2221156.contigs.RAST.CDS.2092, ERR2221156.contigs.RAST.CDS.1818, ERR2221156.contigs.RAST.CDS.1224

Subsystem: Sulfur metabolism